# Fructose and mannose metabolism - Brevibacillus gelatini
KEGG pathway bgel00051
Organism: Brevibacillus gelatini (Prokaryotes > Bacteria > Bacilli > Brevibacillus)
Derived from the reference map by orthology, which does not show that the pathway is active here.
Only part of this genome's gene assignments is listed here.
Class: Metabolism > Carbohydrate metabolism

Reactions:
* D-Fructose 6-phosphate => D-Fructose 1,6-bisphosphate. ATP + D-Fructose 6-phosphate <=> ADP + D-Fructose 1,6-bisphosphate (R00756, EC 2.7.1.11). Catalysed by 6-phosphofructokinase 1: pfkA (AAFJ72_05770).
* D-Fructose 1,6-bisphosphate => D-Fructose 6-phosphate. D-Fructose 1,6-bisphosphate + H2O <=> D-Fructose 6-phosphate + Orthophosphate (R00762, EC 3.1.3.11). Catalysed by fructose-1,6-bisphosphatase II: glpX (AAFJ72_17555), glpX (AAFJ72_20020).
* D-Fructose 1,6-bisphosphate <=> D-Glyceraldehyde 3-phosphate. D-Fructose 1,6-bisphosphate <=> Glycerone phosphate + D-Glyceraldehyde 3-phosphate (R01068, EC 4.1.2.13). Catalysed by fructose-bisphosphate aldolase, class II: fba (AAFJ72_20035).
* D-Glyceraldehyde 3-phosphate <=> Glycerone phosphate (R01015, EC 5.3.1.1). Catalysed by triosephosphate isomerase (TIM): tpiA (AAFJ72_19120).
* D-Fructose 1-phosphate <=> Glycerone phosphate + D-Glyceraldehyde (R02568, EC 4.1.2.13). Catalysed by fructose-bisphosphate aldolase, class II: fba.
* D-Fructose 1-phosphate => D-Fructose 1,6-bisphosphate. ATP + D-Fructose 1-phosphate <=> ADP + D-Fructose 1,6-bisphosphate (R13203, EC 2.7.1.56). Catalysed by 1-phosphofructokinase: pfkB (AAFJ72_02050).
* D-Allose 6-phosphate <=> D-Allulose 6-phosphate (R09030, EC 5.3.1.6). Catalysed by ribose 5-phosphate isomerase B: rpiB (AAFJ72_19945).
